Organism: Frigoribacterium NBH87, genome GCF_014217665.1 (Actinomycetota); 4 of 10 orthologous groups of one pathway present.

- AcoB, Pyruvate/2-oxoglutarate/acetoin dehydrogenase complex, dehydrogenase (E1) component, beta subunit (COG0022; EC 1.2.4.1): F1C15_RS10060 (WP_185234257.1, 321 aa)
  N(6)-[(R)-lipoyl]-L-lysyl-[protein] + pyruvate + H(+) = N(6)-[(R)-S(8)-acetyldihydrolipoyl]-L-lysyl-[protein] + CO2
- AceF, Pyruvate/2-oxoglutarate dehydrogenase complex, dihydrolipoamide acyltransferase (E2) component (COG0508; EC 2.3.1.12): F1C15_RS01300 (WP_185232560.1, 517 aa), F1C15_RS10055 (WP_185230952.1, 523 aa), F1C15_RS15025 (WP_185232141.1, 1277 aa)
  N(6)-[(R)-dihydrolipoyl]-L-lysyl-[protein] + acetyl-CoA = N(6)-[(R)-S(8)-acetyldihydrolipoyl]-L-lysyl-[protein] + CoA
- AcoA, TPP-dependent pyruvate or acetoin dehydrogenase subunit alpha (COG1071; EC 1.2.4.1): F1C15_RS10065 (WP_185230954.1, 385 aa)
  N(6)-[(R)-lipoyl]-L-lysyl-[protein] + pyruvate + H(+) = N(6)-[(R)-S(8)-acetyldihydrolipoyl]-L-lysyl-[protein] + CO2
- AceE, Pyruvate dehydrogenase complex, dehydrogenase (E1) component (COG2609; EC 1.2.4.1): F1C15_RS00660 (WP_167259058.1, 914 aa)
  N(6)-[(R)-lipoyl]-L-lysyl-[protein] + pyruvate + H(+) = N(6)-[(R)-S(8)-acetyldihydrolipoyl]-L-lysyl-[protein] + CO2
Not found in this genome: PorA (COG0674), PorB (COG1013), PorG (COG1014), PorD (COG1144), PflD (COG1882), PDC1 (COG3961)

Pathway or system: Pyruvate oxidation.
